Organism: Tarenaya hassleriana
Source: MapMan bin assignment (PLAZA 5.0)

Genes assigned to this bin (1):
- THA.LOC104824260

MapMan bin: Photosynthesis > photophosphorylation > chlororespiration > NADH dehydrogenase-like (NDH) complex > lumen subcomplex L > component PnsL1
Identifier: 1.1.8.1.4.1
Parent bin: Photosynthesis > photophosphorylation > chlororespiration > NADH dehydrogenase-like (NDH) complex > lumen subcomplex L
